Streptomyces lividans TK24 (jmcamza/biotech-strains-gems): Anaplerotic Reactions
Organism: Streptomyces lividans TK24
7 reactions and 8 genes.
The model file names no subsystems; reactions are grouped by the subsystem or pathway that their identifiers have in BiGG, VMH, KEGG or MetaCyc, so a group may be only a fragment of its pathway.

1. Malate synthase, EC 2.3.3.9
   Acetyl-CoA + Glyoxylate + H2O => CoA + H+ + L-Malate  (cytosol)
   Genes: WP_003972684.1

2. Malic enzyme (NAD), EC 1.1.1.39
   L-Malate + NAD+ => CO2 + NADH + Pyruvate  (cytosol)
   Genes: WP_003973709.1

3. Malic enzyme (NADP), EC 1.1.1.40
   L-Malate + NADP+ => CO2 + NADPH + Pyruvate  (cytosol)
   Genes: WP_003973709.1 or WP_003975860.1

4. Inorganic diphosphatase, EC 3.6.1.1
   H2O + Diphosphate => H+ + 2 Phosphate  (cytosol)
   Genes: WP_003975424.1 or WP_003975711.1 or WP_003975718.1

5. Inorganic triphosphatase, EC 3.6.1.25
   H2O + Inorganic triphosphate => H+ + Phosphate + Diphosphate  (cytosol)
   Genes: WP_003975718.1

6. Phosphoenolpyruvate carboxylase, EC 4.1.1.31
   CO2 + H2O + Phosphoenolpyruvate => H+ + Oxaloacetate + Phosphate  (cytosol)
   Genes: WP_003975687.1

7. Phosphoenolpyruvate carboxykinase, EC 4.1.1.49
   ATP + Oxaloacetate => ADP + CO2 + Phosphoenolpyruvate  (cytosol)
   Genes: WP_003973998.1

Genes: WP_003972684.1, WP_003973709.1, WP_003975860.1, WP_003975424.1, WP_003975711.1, WP_003975718.1, WP_003975687.1, WP_003973998.1